A KEGG organism pathway
Organism: Mycobacterium malmoense (Prokaryotes > Bacteria > Actinomycetota > Mycobacterium)
Projected from a reference pathway through KEGG orthologs, so not all of it need apply to this organism.

[Reaction sequence 1]
(1) Propanoyl-CoA => (S)-Methylmalonyl-CoA. ATP + Propanoyl-CoA + HCO3- <=> ADP + Orthophosphate + (S)-Methylmalonyl-CoA (R01859, EC 6.4.1.3). Catalysed by acetyl-CoA/propionyl-CoA/long-chain acyl-CoA carboxylase, biotin carboxylase, biotin carboxyl carrier protein: K3U93_05465; acetyl-CoA/propionyl-CoA carboxylase carboxyl transferase subunit: K3U93_14885; propionyl-CoA/long-chain acyl-CoA carboxylase carboxyl transferase subunit: K3U93_05490; acyl-CoA carboxylase epsilon subunit: K3U93_05485.
(2) (S)-Methylmalonyl-CoA <=> (R)-Methylmalonyl-CoA. (R)-Methylmalonyl-CoA <=> (S)-Methylmalonyl-CoA (R02765, EC 5.1.99.1). Catalysed by methylmalonyl-CoA/ethylmalonyl-CoA epimerase: mce (K3U93_17430).
(3) (R)-Methylmalonyl-CoA <=> Succinyl-CoA (R00833, EC 5.4.99.2). Catalysed by methylmalonyl-CoA mutase: mutA (K3U93_10490), scpA (K3U93_10495); methylmalonyl-CoA mutase, N-terminal domain: K3U93_21325; methylmalonyl-CoA mutase, C-terminal domain: K3U93_21320.

[Reaction sequence 2 (genes listed for only part of it)]
(1) L-Leucine <=> 4-Methyl-2-oxopentanoate. L-Leucine + 2-Oxoglutarate <=> 4-Methyl-2-oxopentanoate + L-Glutamate (R01090, EC 2.6.1.42). Catalysed by branched-chain amino acid aminotransferase: K3U93_14635.
(2) 4-Methyl-2-oxopentanoate + Enzyme N6-(lipoyl)lysine => [Dihydrolipoyllysine-residue (2-methylpropanoyl)transferase] S-(3-methylbutanoyl)dihydrolipoyllysine. 4-Methyl-2-oxopentanoate + Thiamin diphosphate <=> 3-Methyl-1-hydroxybutyl-ThPP + CO2 (R07601, EC 1.2.4.4). Catalysed by 2-oxoisovalerate dehydrogenase E1 component subunit alpha: pdhA (K3U93_16620); 2-oxoisovalerate dehydrogenase E1 component subunit beta: bkdB (K3U93_16615). Then: 3-Methyl-1-hydroxybutyl-ThPP + Enzyme N6-(lipoyl)lysine <=> [Dihydrolipoyllysine-residue (2-methylpropanoyl)transferase] S-(3-methylbutanoyl)dihydrolipoyllysine + Thiamin diphosphate (R07602, EC 1.2.4.4). Catalysed by 2-oxoisovalerate dehydrogenase E1 component subunit alpha: pdhA; 2-oxoisovalerate dehydrogenase E1 component subunit beta: bkdB.
(3) [Dihydrolipoyllysine-residue (2-methylpropanoyl)transferase] S-(3-methylbutanoyl)dihydrolipoyllysine => 3-Methylbutanoyl-CoA + Enzyme N6-(dihydrolipoyl)lysine. 3-Methylbutanoyl-CoA + Enzyme N6-(dihydrolipoyl)lysine <=> CoA + [Dihydrolipoyllysine-residue (2-methylpropanoyl)transferase] S-(3-methylbutanoyl)dihydrolipoyllysine (R04097, EC 2.3.1.168). Catalysed by 2-oxoisovalerate dehydrogenase E2 component (dihydrolipoyl transacylase): K3U93_16610.
(4) Enzyme N6-(dihydrolipoyl)lysine => Enzyme N6-(lipoyl)lysine. Enzyme N6-(dihydrolipoyl)lysine + NAD+ <=> Enzyme N6-(lipoyl)lysine + NADH + H+ (R07618, EC 1.8.1.4). Catalysed by dihydrolipoyl dehydrogenase: lpdA (K3U93_21075).
(5) From the product of step 3: 3-Methylbutanoyl-CoA => 3-Methylcrotonyl-CoA. 3-Methylbutanoyl-CoA + FAD <=> 3-Methylcrotonyl-CoA + FADH2 (R04095, EC 1.3.8.7). Catalysed by acyl-CoA dehydrogenase: K3U93_16485, K3U93_19785, K3U93_23850, K3U93_00515, K3U93_01285, K3U93_01475, K3U93_02045, K3U93_03485, K3U93_06900, K3U93_06930.
(6) 3-Methylcrotonyl-CoA => 3-Methylglutaconyl-CoA. ATP + 3-Methylcrotonyl-CoA + HCO3- <=> ADP + Orthophosphate + 3-Methylglutaconyl-CoA (R04138, EC 6.4.1.4). Catalysed by 3-methylcrotonyl-CoA carboxylase alpha subunit: K3U93_16640; 3-methylcrotonyl-CoA carboxylase beta subunit: K3U93_16645.
(7) 3-Methylglutaconyl-CoA <=> (S)-3-Hydroxy-3-methylglutaryl-CoA. Reaction R02085. No gene is listed for this step.
(8) (S)-3-Hydroxy-3-methylglutaryl-CoA => Acetoacetate. (S)-3-Hydroxy-3-methylglutaryl-CoA <=> Acetyl-CoA + Acetoacetate (R01360, EC 4.1.3.4). Catalysed by hydroxymethylglutaryl-CoA lyase: K3U93_06905.

[Further reactions]
* 3-Methyl-2-oxobutanoic acid + Thiamin diphosphate => 2-Methyl-1-hydroxypropyl-ThPP. 3-Methyl-2-oxobutanoic acid + Thiamin diphosphate <=> 2-Methyl-1-hydroxypropyl-ThPP + CO2 (R07599, EC 1.2.4.4). Catalysed by 2-oxoisovalerate dehydrogenase E1 component subunit alpha: pdhA; 2-oxoisovalerate dehydrogenase E1 component subunit beta: bkdB.
* 2-Methyl-1-hydroxypropyl-ThPP + Enzyme N6-(lipoyl)lysine <=> [Dihydrolipoyllysine-residue (2-methylpropanoyl)transferase] S-(2-methylpropanoyl)dihydrolipoyllysine + Thiamin diphosphate (R07600, EC 1.2.4.4). Catalysed by 2-oxoisovalerate dehydrogenase E1 component subunit alpha: pdhA; 2-oxoisovalerate dehydrogenase E1 component subunit beta: bkdB.
* (S)-3-Methyl-2-oxopentanoic acid + Thiamin diphosphate => 2-Methyl-1-hydroxybutyl-ThPP. (S)-3-Methyl-2-oxopentanoic acid + Thiamin diphosphate <=> 2-Methyl-1-hydroxybutyl-ThPP + CO2 (R07603, EC 1.2.4.4). Catalysed by 2-oxoisovalerate dehydrogenase E1 component subunit alpha: pdhA; 2-oxoisovalerate dehydrogenase E1 component subunit beta: bkdB.
* Enzyme N6-(lipoyl)lysine + 2-Methyl-1-hydroxybutyl-ThPP => [Dihydrolipoyllysine-residue (2-methylpropanoyl)transferase] S-(2-methylbutanoyl)dihydrolipoyllysine + Thiamin diphosphate. 2-Methyl-1-hydroxybutyl-ThPP + Enzyme N6-(lipoyl)lysine <=> [Dihydrolipoyllysine-residue (2-methylpropanoyl)transferase] S-(2-methylbutanoyl)dihydrolipoyllysine + Thiamin diphosphate (R07604, EC 1.2.4.4). Catalysed by 2-oxoisovalerate dehydrogenase E1 component subunit alpha: pdhA; 2-oxoisovalerate dehydrogenase E1 component subunit beta: bkdB.
* [Dihydrolipoyllysine-residue (2-methylpropanoyl)transferase] S-(2-methylbutanoyl)dihydrolipoyllysine => (S)-2-Methylbutanoyl-CoA + Enzyme N6-(dihydrolipoyl)lysine. (S)-2-Methylbutanoyl-CoA + Enzyme N6-(dihydrolipoyl)lysine <=> CoA + [Dihydrolipoyllysine-residue (2-methylpropanoyl)transferase] S-(2-methylbutanoyl)dihydrolipoyllysine (R03174, EC 2.3.1.168). Catalysed by 2-oxoisovalerate dehydrogenase E2 component (dihydrolipoyl transacylase): K3U93_16610.
* (S)-2-Methylbutanoyl-CoA => 2-Methylbut-2-enoyl-CoA. (S)-2-Methylbutanoyl-CoA + Acceptor <=> 2-Methylbut-2-enoyl-CoA + Reduced acceptor (R03172, EC 1.3.8.5, 1.3.8.7). Catalysed by acyl-CoA dehydrogenase: K3U93_16485, K3U93_19785, K3U93_23850, K3U93_00515, K3U93_01285, K3U93_01475, K3U93_02045, K3U93_03485, K3U93_06900, K3U93_06930; short-chain 2-methylacyl-CoA dehydrogenase: K3U93_16635.
* 2-Methylbut-2-enoyl-CoA => (2S,3S)-3-Hydroxy-2-methylbutanoyl-CoA. (2S,3S)-3-Hydroxy-2-methylbutanoyl-CoA <=> 2-Methylbut-2-enoyl-CoA + H2O (R04204, EC 4.2.1.17). Catalysed by enoyl-CoA hydratase: K3U93_19170, K3U93_16585, K3U93_10370, K3U93_07380, K3U93_16450; 3-hydroxyacyl-CoA dehydrogenase / enoyl-CoA hydratase / 3-hydroxybutyryl-CoA epimerase: K3U93_03830.
* (2S,3S)-3-Hydroxy-2-methylbutanoyl-CoA <=> 2-Methylacetoacetyl-CoA. (2S,3S)-3-Hydroxy-2-methylbutanoyl-CoA + NAD+ <=> 2-Methylacetoacetyl-CoA + NADH + H+ (R04203, EC 1.1.1.35). Catalysed by 3-hydroxyacyl-CoA dehydrogenase / enoyl-CoA hydratase / 3-hydroxybutyryl-CoA epimerase: K3U93_03830.
* 2-Methylacetoacetyl-CoA => Propanoyl-CoA + Acetyl-CoA. Propanoyl-CoA + Acetyl-CoA <=> CoA + 2-Methylacetoacetyl-CoA (R00927, EC 2.3.1.16). Catalysed by acetyl-CoA acyltransferase: K3U93_18715, K3U93_03500, K3U93_05955, K3U93_08500, K3U93_15170, K3U93_21250.
* Acetyl-CoA <=> Acetoacetyl-CoA. 2 Acetyl-CoA <=> CoA + Acetoacetyl-CoA (R00238, EC 2.3.1.16, 2.3.1.9). Catalysed by acetyl-CoA C-acetyltransferase: K3U93_17270, K3U93_17425, K3U93_19150, K3U93_22410, K3U93_22530, K3U93_22620, K3U93_02230, K3U93_03825, K3U93_12685, K3U93_17150; acetyl-CoA acyltransferase: K3U93_18715, K3U93_03500, K3U93_05955, K3U93_08500, K3U93_15170, K3U93_21250.
* [Dihydrolipoyllysine-residue (2-methylpropanoyl)transferase] S-(2-methylpropanoyl)dihydrolipoyllysine => 2-Methylpropanoyl-CoA + Enzyme N6-(dihydrolipoyl)lysine. 2-Methylpropanoyl-CoA + Enzyme N6-(dihydrolipoyl)lysine <=> CoA + [Dihydrolipoyllysine-residue (2-methylpropanoyl)transferase] S-(2-methylpropanoyl)dihydrolipoyllysine (R02662, EC 2.3.1.168). Catalysed by 2-oxoisovalerate dehydrogenase E2 component (dihydrolipoyl transacylase): K3U93_16610.
* 2-Methylpropanoyl-CoA => 2-Methylprop-2-enoyl-CoA. 2-Methylpropanoyl-CoA + Acceptor <=> 2-Methylprop-2-enoyl-CoA + Reduced acceptor (R02661, EC 1.3.8.5, 1.3.8.7). Catalysed by acyl-CoA dehydrogenase: K3U93_16485, K3U93_19785, K3U93_23850, K3U93_00515, K3U93_01285, K3U93_01475, K3U93_02045, K3U93_03485, K3U93_06900, K3U93_06930; short-chain 2-methylacyl-CoA dehydrogenase: K3U93_16635.
* 2-Methylprop-2-enoyl-CoA => (S)-3-Hydroxyisobutyryl-CoA. 2-Methylprop-2-enoyl-CoA + H2O <=> (S)-3-Hydroxyisobutyryl-CoA (R04224, EC 4.2.1.17). Catalysed by enoyl-CoA hydratase: K3U93_19170, K3U93_16585, K3U93_10370, K3U93_07380, K3U93_16450; 3-hydroxyacyl-CoA dehydrogenase / enoyl-CoA hydratase / 3-hydroxybutyryl-CoA epimerase: K3U93_03830.
* (S)-3-Hydroxyisobutyrate <=> (S)-Methylmalonate semialdehyde. (S)-3-Hydroxyisobutyrate + NAD+ <=> (S)-Methylmalonate semialdehyde + NADH + H+ (R05066, EC 1.1.1.31). Catalysed by 3-hydroxyisobutyrate dehydrogenase: mmsB (K3U93_04615).
* (S)-Methylmalonate semialdehyde => Methylmalonate. (S)-Methylmalonate semialdehyde + NAD+ + H2O <=> Methylmalonate + NADH + H+ (R03869, EC 1.2.1.3). Catalysed by aldehyde dehydrogenase (NAD+): K3U93_16820, K3U93_18235, K3U93_18725, K3U93_22020, K3U93_01440, K3U93_02000, K3U93_03640.
* 3-Methylcrotonyl-CoA <=> 3-Hydroxyisovaleryl-CoA. 3-Hydroxyisovaleryl-CoA <=> 3-Methylcrotonyl-CoA + H2O (R04137, EC 4.2.1.17). Catalysed by enoyl-CoA hydratase: K3U93_19170, K3U93_16585, K3U93_10370, K3U93_07380, K3U93_16450; 3-hydroxyacyl-CoA dehydrogenase / enoyl-CoA hydratase / 3-hydroxybutyryl-CoA epimerase: K3U93_03830.
* Acetoacetate => Acetoacetyl-CoA. ATP + Acetoacetate + CoA <=> AMP + Diphosphate + Acetoacetyl-CoA (R01357, EC 6.2.1.16). Catalysed by acetoacetyl-CoA synthetase: K3U93_02820.
* L-Valine <=> 3-Methyl-2-oxobutanoic acid. L-Valine + 2-Oxoglutarate <=> 3-Methyl-2-oxobutanoic acid + L-Glutamate (R01214, EC 2.6.1.42). Catalysed by branched-chain amino acid aminotransferase: K3U93_14635.
* 2-Methyl-3-oxopropanoate => Propanoyl-CoA. 2-Methyl-3-oxopropanoate + CoA + NAD+ <=> Propanoyl-CoA + CO2 + NADH + H+ (R00922, EC 1.2.1.27). Catalysed by malonate-semialdehyde dehydrogenase (acetylating) / methylmalonate-semialdehyde dehydrogenase: K3U93_16415, K3U93_04625.
* L-Isoleucine <=> (S)-3-Methyl-2-oxopentanoic acid. L-Isoleucine + 2-Oxoglutarate <=> (S)-3-Methyl-2-oxopentanoic acid + L-Glutamate (R02199, EC 2.6.1.42). Catalysed by branched-chain amino acid aminotransferase: K3U93_14635.
* L-3-Aminoisobutanoate <=> (S)-Methylmalonate semialdehyde. L-3-Aminoisobutanoate + 2-Oxoglutarate <=> (S)-Methylmalonate semialdehyde + L-Glutamate (R04188, EC 2.6.1.22). Catalysed by 4-aminobutyrate aminotransferase / (S)-3-amino-2-methylpropionate transaminase / 5-aminovalerate transaminase: gabT (K3U93_09585).

This pathway is Valine, leucine and isoleucine degradation - Mycobacterium malmoense.
KEGG pathway mmam00280
Class: Metabolism > Amino acid metabolism

[Modules complete in this genome]
* Propanoyl-CoA metabolism, propanoyl-CoA => succinyl-CoA (M00741)
